Nucleotide excision repair - Rhizobium leguminosarum bv. trifolii CB782
KEGG pathway rlu03420
Organism: Rhizobium leguminosarum bv. trifolii CB782 (Prokaryotes > Bacteria > Alphaproteobacteria > Rhizobium)
Projected from a reference pathway through KEGG orthologs, so not all of it need apply to this organism.
Class: Genetic Information Processing > Replication and repair

[Genes]
* RLEG12_19970: transcription-repair coupling factor [K03723; EC 5.6.2.4]
* RLEG12_20035: excinuclease ABC subunit A [K03701]
* RLEG12_22565: excinuclease ABC subunit B [K03702]
* RLEG12_16775: excinuclease ABC subunit C [K03703]
* RLEG12_12475: ATP-dependent DNA helicase [K03657; EC 5.6.2.4]
* RLEG12_23930: ATP-dependent DNA helicase [K03657; EC 5.6.2.4]
* RLEG12_32090: DNA polymerase I [K02335; EC 2.7.7.7]
* RLEG12_24015: NAD-dependent DNA ligase LigA [K01972; EC 6.5.1.2]
